Pathway: Aminoacyl-tRNA biosynthesis - Acetoanaerobium sticklandii
KEGG pathway cst00970
Organism: Acetoanaerobium sticklandii (Prokaryotes > Bacteria > Clostridia > Acetoanaerobium)
The steps and any description are KEGG's general ones. This genome's genes are matched to them by orthology.
Class: Genetic Information Processing > Translation

Reactions:
L-Tyrosine => L-Tyrosyl-tRNA(Tyr). ATP + L-Tyrosine + tRNA(Tyr) <=> AMP + Diphosphate + L-Tyrosyl-tRNA(Tyr) (R02918, EC 6.1.1.1). Catalysed by tyrosyl-tRNA synthetase: tyrS (CLOST_0262).
L-Alanine => L-Alanyl-tRNA. ATP + L-Alanine + tRNA(Ala) <=> AMP + Diphosphate + L-Alanyl-tRNA (R03038, EC 6.1.1.7). Catalysed by alanyl-tRNA synthetase: alaS (CLOST_1491), CLOST_2025.
L-Arginine => L-Arginyl-tRNA(Arg). ATP + L-Arginine + tRNA(Arg) <=> AMP + Diphosphate + L-Arginyl-tRNA(Arg) (R03646, EC 6.1.1.19). Catalysed by arginyl-tRNA synthetase: argS (CLOST_1149).
L-Aspartate => L-Aspartyl-tRNA(Asn). ATP + L-Aspartate + tRNA(Asn) <=> AMP + Diphosphate + L-Aspartyl-tRNA(Asn) (R03647, EC 6.1.1.23). Catalysed by nondiscriminating aspartyl-tRNA synthetase: aspC (CLOST_2424).
L-Asparagine => L-Asparaginyl-tRNA(Asn). ATP + L-Asparagine + tRNA(Asn) <=> AMP + Diphosphate + L-Asparaginyl-tRNA(Asn) (R03648, EC 6.1.1.22). Catalysed by asparaginyl-tRNA synthetase: asnS (CLOST_2369).
L-Asparaginyl-tRNA(Asn) => L-Aspartyl-tRNA(Asn). L-Asparaginyl-tRNA(Asn) + L-Glutamate + Orthophosphate + ADP <=> L-Aspartyl-tRNA(Asn) + L-Glutamine + ATP + H2O (R04212, EC 6.3.5.6). Catalysed by aspartyl-tRNA(Asn)/glutamyl-tRNA(Gln) amidotransferase subunit A: gatA (CLOST_0019); aspartyl-tRNA(Asn)/glutamyl-tRNA(Gln) amidotransferase subunit B: gatB (CLOST_0020).
L-Cysteine => L-Cysteinyl-tRNA(Cys). ATP + L-Cysteine + tRNA(Cys) <=> AMP + Diphosphate + L-Cysteinyl-tRNA(Cys) (R03650, EC 6.1.1.16). Catalysed by cysteinyl-tRNA synthetase: cysS (CLOST_2241).
L-Glutamate => L-Glutamyl-tRNA(Gln). ATP + L-Glutamate + tRNA(Gln) <=> AMP + Diphosphate + L-Glutamyl-tRNA(Gln) (R03651, EC 6.1.1.24). Catalysed by nondiscriminating glutamyl-tRNA synthetase: gltX (CLOST_2245).
L-Glutamine => Glutaminyl-tRNA. ATP + L-Glutamine + tRNA(Gln) <=> AMP + Diphosphate + Glutaminyl-tRNA (R03652, EC 6.1.1.18). Catalysed by glutaminyl-tRNA synthetase: glnS (CLOST_1079).
Glutaminyl-tRNA => L-Glutamyl-tRNA(Gln). Glutaminyl-tRNA + L-Glutamate + Orthophosphate + ADP <=> L-Glutamyl-tRNA(Gln) + L-Glutamine + ATP + H2O (R03905, EC 6.3.5.7). Catalysed by aspartyl-tRNA(Asn)/glutamyl-tRNA(Gln) amidotransferase subunit A: gatA; aspartyl-tRNA(Asn)/glutamyl-tRNA(Gln) amidotransferase subunit B: gatB.
Glycine => Glycyl-tRNA(Gly). ATP + Glycine + tRNA(Gly) <=> AMP + Diphosphate + Glycyl-tRNA(Gly) (R03654, EC 6.1.1.14). Catalysed by glycyl-tRNA synthetase alpha chain: glyQ (CLOST_1771); glycyl-tRNA synthetase beta chain: glyS (CLOST_1770).
L-Histidine => L-Histidyl-tRNA(His). ATP + L-Histidine + tRNA(His) <=> AMP + Diphosphate + L-Histidyl-tRNA(His) (R03655, EC 6.1.1.21). Catalysed by histidyl-tRNA synthetase: hisS (CLOST_1041), hisS (CLOST_1301).
L-Isoleucine => L-Isoleucyl-tRNA(Ile). ATP + L-Isoleucine + tRNA(Ile) <=> AMP + Diphosphate + L-Isoleucyl-tRNA(Ile) (R03656, EC 6.1.1.5). Catalysed by isoleucyl-tRNA synthetase: ileS (CLOST_1876).
L-Leucine => L-Leucyl-tRNA. ATP + L-Leucine + tRNA(Leu) <=> AMP + Diphosphate + L-Leucyl-tRNA (R03657, EC 6.1.1.4). Catalysed by leucyl-tRNA synthetase: leuS (CLOST_2043).
L-Lysine => L-Lysyl-tRNA. ATP + L-Lysine + tRNA(Lys) <=> AMP + Diphosphate + L-Lysyl-tRNA (R03658, EC 6.1.1.6). Catalysed by lysyl-tRNA synthetase, class II: lysU (CLOST_0952).
L-Methionine => L-Methionyl-tRNA. ATP + L-Methionine + tRNA(Met) <=> AMP + Diphosphate + L-Methionyl-tRNA (R03659, EC 6.1.1.10). Catalysed by methionyl-tRNA synthetase: metS (CLOST_0464).
L-Methionyl-tRNA + 10-Formyltetrahydrofolate <=> Tetrahydrofolate + N-Formylmethionyl-tRNA (R03940, EC 2.1.2.9). Catalysed by methionyl-tRNA formyltransferase: fmt (CLOST_1855).
L-Phenylalanine => L-Phenylalanyl-tRNA(Phe). ATP + L-Phenylalanine + tRNA(Phe) <=> AMP + Diphosphate + L-Phenylalanyl-tRNA(Phe) (R03660, EC 6.1.1.20). Catalysed by phenylalanyl-tRNA synthetase alpha chain: pheS (CLOST_1142); phenylalanyl-tRNA synthetase beta chain: pheT (CLOST_1143).
L-Proline => L-Prolyl-tRNA(Pro). ATP + L-Proline + tRNA(Pro) <=> AMP + Diphosphate + L-Prolyl-tRNA(Pro) (R03661, EC 6.1.1.15). Catalysed by prolyl-tRNA synthetase: proS (CLOST_2239).
L-Serine => L-Seryl-tRNA(Ser). ATP + L-Serine + tRNA(Ser) <=> AMP + Diphosphate + L-Seryl-tRNA(Ser) (R03662, EC 6.1.1.11). Catalysed by seryl-tRNA synthetase: serS (CLOST_0051).
L-Threonine => L-Threonyl-tRNA(Thr). ATP + L-Threonine + tRNA(Thr) <=> AMP + Diphosphate + L-Threonyl-tRNA(Thr) (R03663, EC 6.1.1.3). Catalysed by threonyl-tRNA synthetase: thrS (CLOST_1127).
L-Tryptophan => L-Tryptophanyl-tRNA(Trp). ATP + L-Tryptophan + tRNA(Trp) <=> AMP + Diphosphate + L-Tryptophanyl-tRNA(Trp) (R03664, EC 6.1.1.2). Catalysed by tryptophanyl-tRNA synthetase: trpS (CLOST_1872).
L-Valine => L-Valyl-tRNA(Val). ATP + L-Valine + tRNA(Val) <=> AMP + Diphosphate + L-Valyl-tRNA(Val) (R03665, EC 6.1.1.9). Catalysed by valyl-tRNA synthetase: valS (CLOST_0622).
L-Aspartate => L-Aspartyl-tRNA(Asp). tRNA(Asp) + L-Aspartate + ATP <=> L-Aspartyl-tRNA(Asp) + Diphosphate + AMP (R05577, EC 6.1.1.12, 6.1.1.23). Catalysed by aspartyl-tRNA synthetase: aspS (CLOST_0018), aspS (CLOST_1300); nondiscriminating aspartyl-tRNA synthetase: aspC.
L-Glutamate => L-Glutamyl-tRNA(Glu). tRNA(Glu) + L-Glutamate + ATP <=> L-Glutamyl-tRNA(Glu) + Diphosphate + AMP (R05578, EC 6.1.1.24). Catalysed by nondiscriminating glutamyl-tRNA synthetase: gltX.
L-Serine => L-Seryl-tRNA(Sec). ATP + L-Serine + tRNA(Sec) <=> AMP + Diphosphate + L-Seryl-tRNA(Sec) (R08218, EC 6.1.1.11). Catalysed by seryl-tRNA synthetase: serS.
L-Seryl-tRNA(Sec) => L-Selenocysteinyl-tRNA(Sec). L-Seryl-tRNA(Sec) + Selenophosphoric acid <=> L-Selenocysteinyl-tRNA(Sec) + Orthophosphate (R08219, EC 2.9.1.1). Catalysed by L-seryl-tRNA(Ser) seleniumtransferase: selA (CLOST_1358).

Other genes on the map:
CLOST_tRNA22: tRNA-Ala [K14218]
CLOST_tRNA30: tRNA-Ala [K14218]
CLOST_tRNA37: tRNA-Ala [K14218]
CLOST_tRNA1: tRNA-Arg [K14219]
CLOST_tRNA29: tRNA-Arg [K14219]
CLOST_tRNA47: tRNA-Arg [K14219]
CLOST_tRNA56: tRNA-Arg [K14219]
CLOST_tRNA9: tRNA-Arg [K14219]
CLOST_tRNA3: tRNA-Asn [K14220]
CLOST_tRNA38: tRNA-Asn [K14220]
CLOST_tRNA25: tRNA-Asp [K14221]
CLOST_tRNA43: tRNA-Asp [K14221]
CLOST_tRNA5: tRNA-Asp [K14221]
CLOST_tRNA55: tRNA-Cys [K14222]
CLOST_tRNA10: tRNA-Gln [K14223]
CLOST_tRNA48: tRNA-Gln [K14223]
CLOST_tRNA23: tRNA-Glu [K14224]
CLOST_tRNA34: tRNA-Glu [K14224]
CLOST_tRNA41: tRNA-Glu [K14224]
CLOST_tRNA27: tRNA-Gly [K14225]
CLOST_tRNA28: tRNA-Gly [K14225]
CLOST_tRNA46: tRNA-Gly [K14225]
CLOST_tRNA8: tRNA-Gly [K14225]
CLOST_tRNA54: tRNA-His [K14226]
CLOST_tRNA15: tRNA-Ile [K14227]
CLOST_tRNA18: tRNA-Ile [K14227]
CLOST_tRNA31: tRNA-Leu [K14228]
CLOST_tRNA36: tRNA-Leu [K14228]
CLOST_tRNA39: tRNA-Leu [K14228]
CLOST_tRNA45: tRNA-Leu [K14228]
CLOST_tRNA58: tRNA-Leu [K14228]
CLOST_tRNA11: tRNA-Lys [K14229]
CLOST_tRNA32: tRNA-Lys [K14229]
CLOST_tRNA49: tRNA-Lys [K14229]
CLOST_tRNA19: tRNA-Met [K14230]
CLOST_tRNA21: tRNA-Met [K14230]
CLOST_tRNA33: tRNA-Met [K14230]
CLOST_tRNA40: tRNA-Met [K14230]
CLOST_tRNA52: tRNA-Met [K14230]
CLOST_tRNA20: tRNA-Phe [K14231]
CLOST_tRNA51: tRNA-Phe [K14231]
CLOST_tRNA14: tRNA-Pro [K14232]
CLOST_tRNA17: tRNA-Pro [K14232]
CLOST_tRNA53: tRNA-Pro [K14232]
CLOST_tRNA12: tRNA-Ser [K14233]
CLOST_tRNA13: tRNA-Ser [K14233]
CLOST_tRNA2: tRNA-Ser [K14233]
CLOST_tRNA50: tRNA-Ser [K14233]
CLOST_tRNA44: tRNA-Thr [K14234]
CLOST_tRNA57: tRNA-Thr [K14234]
CLOST_tRNA6: tRNA-Thr [K14234]
CLOST_tRNA16: tRNA-Trp [K14235]
CLOST_tRNA26: tRNA-Tyr [K14236]
CLOST_tRNA7: tRNA-Tyr [K14236]
CLOST_tRNA24: tRNA-Val [K14237]
CLOST_tRNA35: tRNA-Val [K14237]
CLOST_tRNA4: tRNA-Val [K14237]
CLOST_tRNA42: tRNA-Val [K14237]
CLOST_tRNA59: tRNA-Sec [K14238]

Compounds on the reference map, across all species:
L-Glutamate; Glycine; L-Alanine; L-Lysine; L-Aspartate; L-Arginine; L-Glutamine; L-Serine; L-Methionine; L-Tryptophan; L-Phenylalanine; L-Tyrosine; L-Cysteine; Tetrahydrofolate; L-Leucine; L-Histidine; L-Proline; L-Asparagine; L-Valine; L-Threonine; 10-Formyltetrahydrofolate; L-Isoleucine; L-Alanyl-tRNA; O-Phospho-L-serine; L-Lysyl-tRNA; L-Leucyl-tRNA; L-Arginyl-tRNA(Arg); Glutaminyl-tRNA; Glycyl-tRNA(Gly); L-Methionyl-tRNA; L-Seryl-tRNA(Ser); L-Valyl-tRNA(Val); L-Prolyl-tRNA(Pro); L-Tyrosyl-tRNA(Tyr); L-Aspartyl-tRNA(Asp); L-Glutamyl-tRNA(Glu); L-Histidyl-tRNA(His); L-Threonyl-tRNA(Thr); L-Cysteinyl-tRNA(Cys); L-Isoleucyl-tRNA(Ile); N-Formylmethionyl-tRNA; L-Asparaginyl-tRNA(Asn); L-Phenylalanyl-tRNA(Phe); L-Tryptophanyl-tRNA(Trp); L-Glutamyl-tRNA(Gln); L-Aspartyl-tRNA(Asn); L-Seryl-tRNA(Sec); L-Selenocysteinyl-tRNA(Sec); L-Pyrrolysine; O-Phosphoseryl-tRNA(Sec); O-Phosphoseryl-tRNA(Cys); L-Pyrrolysyl-tRNA(Pyl)

Related pathways:
Alanine, aspartate and glutamate metabolism; Glycine, serine and threonine metabolism; Cysteine and methionine metabolism; Valine, leucine and isoleucine biosynthesis; Lysine biosynthesis; Arginine and proline metabolism; Histidine metabolism; Tryptophan metabolism; Phenylalanine, tyrosine and tryptophan biosynthesis
